Folate Metabolism in Halomonas salina B6
Subsystem of EMBL GEMs Halomonas salina B6, a genome-scale metabolic model of Halomonas salina B6. It holds 12 reactions and 18 genes.
The model file names no subsystems; reactions are grouped by the subsystem or pathway that their identifiers have in BiGG, VMH, KEGG or MetaCyc, so a group may be only a fragment of its pathway.

1. Glycolaldehyde dehydrogenase (GCALDD), EC 1.2.1.21
   Glycolaldehyde + H2O + NAD+ -> Glycolate + 2 H+ + NADH  (cytosol)
   Genes: WP_040183391.1

2. 2-amino-4-hydroxy-6-hydroxymethyldihydropteridine diphosphokinase (HPPK)
   ATP + 2 Amino 4 hydroxy 6 hydroxymethyl 7 8 dihydropteridine -> AMP + H+ + 2 Amino 4 hydroxy 6 hydroxymethyl 7 8 dihydropteridine diphosphate  (cytosol)
   Genes: WP_040183917.1

3. Dihydropteroate synthase (FOLD3), EC 2.5.1.15
   4-Aminobenzoate + 2 Amino 4 hydroxy 6 hydroxymethyl 7 8 dihydropteridine diphosphate -> Dihydropteroate + Diphosphate  (cytosol)
   Genes: WP_098180631.1

4. Aminomethyltransferase (FOMETRi), EC 2.1.2.10
   5-Formyltetrahydrofolate + H+ -> H2O + 5,10-Methenyltetrahydrofolate  (cytosol)
   Genes: WP_052448540.1

5. Methenyltetrahydrofolate cyclohydrolase (MTHFC), EC 3.5.4.9
   H2O + 5,10-Methenyltetrahydrofolate <-> 10-Formyltetrahydrofolate + H+  (cytosol)
   Genes: WP_040184236.1 or WP_040186935.1 or WP_098180676.1

6. Formyltetrahydrofolate deformylase (FTHFD), EC 3.5.1.10
   10-Formyltetrahydrofolate + H2O -> Formate + H+ + 5,6,7,8-Tetrahydrofolate  (cytosol)
   Genes: WP_040183511.1 or WP_040184237.1 or WP_040186974.1

7. Formate-tetrahydrofolate ligase (FTHFLi), EC 6.3.4.3
   ATP + Formate + 5,6,7,8-Tetrahydrofolate -> 10-Formyltetrahydrofolate + ADP + Phosphate  (cytosol)
   Genes: WP_098180676.1

8. Glycine Cleavage System (GLYCL), EC 2.1.2.10
   Glycine + NAD+ + 5,6,7,8-Tetrahydrofolate -> CO2 + 5,10-Methylenetetrahydrofolate + NADH + Ammonium  (cytosol)
   Genes: WP_040185960.1 and WP_040186618.1 and WP_040186619.1 and WP_040187624.1

9. Methylenetetrahydrofolate dehydrogenase (NADP) (MTHFD), EC 1.5.1.5
   5,10-Methylenetetrahydrofolate + NADP+ <-> 5,10-Methenyltetrahydrofolate + NADPH  (cytosol)
   Genes: WP_040184236.1 or WP_040186935.1

10. Tetrahydrofolate aminomethyltransferase (THFAT), EC 2.1.2.10
   H2O + 5,10-Methenyltetrahydrofolate -> 5-Formyltetrahydrofolate + H+  (cytosol)
   Genes: WP_040184711.1

11. Methylenetetrahydrofolate dehydrogenase  NAD (MTHFD2i), EC 1.5.1.15
   5,10-Methylenetetrahydrofolate + NAD+ -> 5,10-Methenyltetrahydrofolate + NADH  (cytosol)
   Genes: WP_040187199.1

12. 5 10 methylenetetrahydrofolatereductase  NADPH (MTHFR3), EC 1.5.1.20
   2 H+ + 5,10-Methylenetetrahydrofolate + NADPH -> 5-Methyltetrahydrofolate + NADP+  (cytosol)
   Genes: WP_040183203.1 or WP_040184245.1

Genes: WP_098180631.1, WP_052448540.1, WP_040183511.1, WP_040184237.1, WP_040186974.1, WP_098180676.1, WP_040183391.1, WP_040185960.1, WP_040186618.1, WP_040186619.1, WP_040187624.1, WP_040183917.1, WP_040184236.1, WP_040186935.1, WP_040187199.1, WP_040183203.1, WP_040184245.1, WP_040184711.1